Organism: Lotus japonicus
Source: MapMan bin assignment (MapMan store resource 543)

Component VPS35 (2):
lotjagi2g1v0379200, lotjagi5g1v0004500

Component VPS29 (1):
lotjagi4g1v0376200

Component VPS26 (1):
lotjagi3g1v0373900

Component VPS26c (1):
lotjagi2g1v0196200

MapMan bin: Vesicle trafficking > retrograde trafficking > Retromer-mediated protein recycling > Retromer complex
Identifier: 22.2.4.1
Parent bin: Vesicle trafficking > retrograde trafficking > Retromer-mediated protein recycling
Child terms with annotated genes: Vesicle trafficking > retrograde trafficking > Retromer-mediated protein recycling > Retromer complex > component VPS35 (2); Vesicle trafficking > retrograde trafficking > Retromer-mediated protein recycling > Retromer complex > component VPS29 (1); Vesicle trafficking > retrograde trafficking > Retromer-mediated protein recycling > Retromer complex > component VPS26 (1); Vesicle trafficking > retrograde trafficking > Retromer-mediated protein recycling > Retromer complex > component VPS26c (1)
